Glycolysis / Gluconeogenesis in Lysinibacillus massiliensis 4400831 CIP 108448 CCUG 49529
Subsystem of EMBL GEMs Lysinibacillus massiliensis 4400831 CIP 108448 CCUG 49529, a genome-scale metabolic model of Lysinibacillus massiliensis 4400831 CIP 108448 CCUG 49529. It holds 18 reactions and 23 genes.
The model file names no subsystems; reactions are grouped by the subsystem or pathway that their identifiers have in BiGG, VMH, KEGG or MetaCyc, so a group may be only a fragment of its pathway.

1. Alcohol dehydrogenase (ethanol, NADP), EC 1.1.1.1, 1.1.1.184, 1.1.1.2
   Ethanol + NADP+ <=> Acetaldehyde + H+ + NADPH  (cytosol)
   Genes: WP_036172630.1 or WP_036179975.1

2. Enolase, EC 4.2.1.11
   D-Glycerate 2-phosphate <=> H2O + Phosphoenolpyruvate  (cytosol)
   Genes: WP_036175663.1

3. Pyruvate kinase, EC 2.7.1.40
   ADP + H+ + Phosphoenolpyruvate => ATP + Pyruvate  (cytosol)
   Genes: WP_036173970.1

4. Pyruvate dehydrogenase, EC 2.3.1.12
   CoA + NAD+ + Pyruvate => Acetyl-CoA + CO2 + NADH  (cytosol)
   Genes: (WP_036172030.1 and WP_036172033.1 and WP_036172037.1) or (WP_036172030.1 and WP_036172033.1 and WP_036172037.1 and WP_036172039.1)

5. Phosphoenolpyruvate synthase, EC 2.7.9.2
   ATP + H2O + Pyruvate => AMP + 2 H+ + Phosphoenolpyruvate + Phosphate  (cytosol)
   Genes: WP_036170907.1

6. Glycine-cleavage complex, EC 1.8.1.4
   NAD+ + Dihydrolipolprotein => H+ + NADH + Lipoylprotein  (cytosol)
   Genes: WP_036172030.1

7. Hexokinase (D-glucose:ATP), EC 2.7.1.2
   ATP + D-Glucose => ADP + D-Glucose 6-phosphate + H+  (cytosol)
   Genes: WP_084078015.1

8. Glucose-6-phosphate isomerase, EC 5.3.1.9
   D-Glucose 6-phosphate <=> D-Fructose 6-phosphate  (cytosol)
   Genes: WP_052126320.1

9. Phosphofructokinase, EC 2.7.1.11
   ATP + D-Fructose 6-phosphate => ADP + D-Fructose 1,6-bisphosphate + H+  (cytosol)
   Genes: WP_036173973.1

10. Fructose-bisphosphate aldolase, EC 4.1.2.13
   D-Fructose 1,6-bisphosphate <=> Dihydroxyacetone phosphate + Glyceraldehyde 3-phosphate  (cytosol)
   Genes: WP_036171241.1 or WP_036179418.1

11. Triose-phosphate isomerase, EC 5.3.1.1
   Dihydroxyacetone phosphate <=> Glyceraldehyde 3-phosphate  (cytosol)
   Genes: WP_036175669.1

12. Glyceraldehyde-3-phosphate dehydrogenase, EC 1.2.1.59
   Glyceraldehyde 3-phosphate + NAD+ + Phosphate <=> 3-Phospho-D-glyceroyl phosphate + H+ + NADH  (cytosol)
   Genes: WP_036175676.1

13. Glyceraldehyde-3-phosphate dehydrogenase (NAD(P)+) (phosphorylating), EC 1.2.1.59
   3-Phospho-D-glyceroyl phosphate + H+ + NADPH => Glyceraldehyde 3-phosphate + NADP+ + Phosphate  (cytosol)
   Genes: WP_036173916.1

14. Fructose-bisphosphatase, EC 3.1.3.11
   D-Fructose 1,6-bisphosphate + H2O => D-Fructose 6-phosphate + Phosphate  (cytosol)
   Genes: WP_036171251.1

15. Phosphoglycerate mutase, EC 5.4.2.12
   D-Glycerate 2-phosphate <=> 3-Phospho-D-glycerate  (cytosol)
   Genes: WP_036173529.1 or WP_036175666.1 or WP_084077700.1

16. Glycogen phosphorylase
   Glycogen + Phosphate => D-Glucose 1-phosphate  (cytosol)

17. Glucose-1-phosphate adenylyltransferase, EC 2.7.7.27
   ATP + D-Glucose 1-phosphate + H+ => ADPglucose + Diphosphate  (cytosol)
   Genes: WP_036180319.1

18. Glycogen synthase (ADPGlc), EC 2.4.1.21
   ADPglucose => ADP + Glycogen + H+  (cytosol)
   Genes: WP_036176731.1